CRF10 targets
Arabidopsis thaliana, PlantRegMap

Transcription factor gene: AT1G68550
Family: ERF
Product: Integrase-type DNA-binding superfamily protein
Method: promoter motif matches that lie in conserved elements or pass the FunTFBS conservation filter

Targets with a functional binding site (FunTFBS) (495):
AAT, ABCG8, ABO5, ABR1, ACP3, ACS12, ADNT1, AGD6, AGL30, AP1, APPR6, ARO1, ARP4A, ASHR2, ASPGB1, AT-IE, AT1G01448, AT1G02870, AT1G02890, AT1G03910, AT1G04945, AT1G05136, AT1G06200, AT1G06210, AT1G06840,
AT1G08280, AT1G08845, AT1G11010, AT1G11020, AT1G12050, AT1G14810, AT1G15825, AT1G16430, AT1G16650, AT1G16740, AT1G18460, AT1G18773, AT1G19485, AT1G20060, AT1G20065, AT1G20290, AT1G20480, AT1G21200, AT1G21528, AT1G21610, AT1G26160, AT1G26750, AT1G28540, AT1G29320, AT1G31790,
AT1G31870, AT1G32120, AT1G32610, AT1G32620, AT1G32630, AT1G33415, AT1G34020, AT1G34360, AT1G43245, AT1G44542, AT1G47900, AT1G49610, AT1G50510, AT1G51650, AT1G53760, AT1G55880, AT1G55890, AT1G56350, AT1G57720, AT1G58150, AT1G59885, AT1G60080, AT1G62422, AT1G62970, AT1G65020,
AT1G65550, AT1G68140, AT1G69070, AT1G69252, AT1G69300, AT1G71210, AT1G71490, AT1G72090, AT1G72500, AT1G72570, AT1G73230, AT1G73470, AT1G73940, AT1G75340, AT1G75810, AT1G77170, AT1G77480, AT1G78840, AT1G79260, AT2G01060, AT2G01480, AT2G02970, AT2G04540, AT2G07521, AT2G07751,
AT2G12190, AT2G13422, AT2G16760, AT2G17705, AT2G17850, AT2G19410, AT2G19630, AT2G20060, AT2G20280, AT2G20330, AT2G21290, AT2G21720, AT2G22400, AT2G23118, AT2G25200, AT2G25320, AT2G25800, AT2G26810, AT2G28480, AT2G31140, AT2G31920, AT2G32130, AT2G33140, AT2G33420, AT2G34290,
AT2G35040, AT2G35050, AT2G35220, AT2G35945, AT2G37310, AT2G37320, AT2G37585, AT2G38330, AT2G38430, AT2G38660, AT2G39020, AT2G39300, AT2G39530, AT2G40760, AT2G41945, AT2G41950, AT2G43140, AT2G43370, AT2G44255, AT2G44730, AT2G44735, AT2G46160, AT2G46630, AT2G46900, AT2G47020,
AT3G01820, AT3G01920, AT3G01980, AT3G02740, AT3G03010, AT3G03020, AT3G03100, AT3G03230, AT3G04350, AT3G05570, AT3G06180, AT3G06470, AT3G07055, AT3G07300, AT3G08910, AT3G08960, AT3G09670, AT3G09860, AT3G10030, AT3G10680, AT3G10750, AT3G10860, AT3G11100, AT3G11450, AT3G11460,
AT3G14060, AT3G17740, AT3G19630, AT3G20650, AT3G21351, AT3G22180, AT3G22470, AT3G23940, AT3G24516, AT3G24860, AT3G25210, AT3G26490, AT3G26580, AT3G29305, AT3G29310, AT3G43590, AT3G44400, AT3G45880, AT3G48237, AT3G49400, AT3G49410, AT3G49930, AT3G50140, AT3G50180, AT3G50230,
AT3G50250, AT3G50540, AT3G50825, AT3G50860, AT3G51980, AT3G52350, AT3G52860, AT3G54000, AT3G56770, AT3G57210, AT3G57570, AT3G59068, AT3G61100, AT3G62120, AT3G62500, AT3G62810, AT4G00893, AT4G00895, AT4G01400, AT4G02250, AT4G02750, AT4G03460, AT4G04614, AT4G06534, AT4G10845,
AT4G13720, AT4G14145, AT4G14310, AT4G15830, AT4G16510, AT4G17760, AT4G17920, AT4G18150, AT4G18230, AT4G18905, AT4G19150, AT4G21110, AT4G21300, AT4G22000, AT4G23330, AT4G25680, AT4G26225, AT4G26230, AT4G26480, AT4G26490, AT4G27050, AT4G28020, AT4G30010, AT4G30097, AT4G30845,
AT4G30990, AT4G31020, AT4G31150, AT4G32160, AT4G32510, AT4G32900, AT4G33467, AT4G33905, AT4G37380, AT4G39590, AT4G39838, AT4G39925, AT5G01175, AT5G02730, AT5G02815, AT5G02870, AT5G02950, AT5G05600, AT5G06120, AT5G06210, AT5G07150, AT5G07760, AT5G08139, AT5G10130, AT5G10900,
AT5G10910, AT5G13830, AT5G14850, AT5G15870, AT5G16220, AT5G18180, AT5G19900, AT5G20181, AT5G22794, AT5G23535, AT5G27330, AT5G27950, AT5G28310, AT5G28320, AT5G28660, AT5G37310, AT5G37930, AT5G41071, AT5G42140, AT5G42770, AT5G44540, AT5G45790, AT5G46030, AT5G46390, AT5G46650,
AT5G47090, AT5G47435, AT5G48830, AT5G48835, AT5G49555, AT5G49700, AT5G51130, AT5G53070, AT5G53110, AT5G54860, AT5G55380, AT5G55580, AT5G55670, AT5G56140, AT5G57070, AT5G58210, AT5G58410, AT5G58530, AT5G59060, AT5G59070, AT5G59740, AT5G59945, AT5G61412, AT5G61620, AT5G61880,
AT5G62650, AT5G63000, AT5G63010, AT5G63390, AT5G65170, AT5G65615, AT5G66240, AT5G67170, AT5G67200, AT5G67220, ATGRIP, ATL43, ATP-PRT2, ATSTE24, ATVPS33, BAM7, BIO2, BRM, BT2, BTF3, BZIP61, ccb206, CER7, CHR1, CIB22,
CIPK18, CP12-3, CPSF73-II, CRK24, CYP97A3, DI21, DRB4, DRM2, EBS1, ECR1, ECT3, EDA9, EIF2 BETA, ELF4, ELF7, ELO3, ELP2, emb1974, emb2411, emb2734, emb2737, emb2742, EMB3129, EMB3143, EMB93,
ERD9, ERF10, EXO84B, FACE2, FBL17, FER3, FHIT, FLA2, FRS5, GLCAK, GPAT6, HAP6, HEN2, HIT1, HIT3, HSF1, HSFA3, HSFA7A, HVA22H, HVA22K, HY5, IDH-V, IMS1, IPP2, KEA4,
LCL1, LEJ1, LSM3A, LSMT-L, LUL2, MAA3, MAB1, MCM8, MED22B, MIR158a, MIR414, MLO13, MLO9, MPK9, MYB77, MYBR1, NAC015, NAGK, NAP7, NF-YA6, NF-YC11, NF-YC4, NOL, NSN1, NTRC,
OEP16-1, OTP43, OTP85, PAA1, PAB2, PABN1, PAP13, PAP15, PDF2, PDIL5-1, PERK14, PERK7, PEX13, PEX19-2, PGSIP6, PI-4KBETA2, PLS, PnsL2, PP2-B1, PPa3, PRHA, PRORP2, PUB17, PUB49, RAD23A,
RAN-1, RBP47B, RECQL2, RHL2, RIBA3, RIN1, RKF2, RLK, RLK902, RPB5E, RPI2, RPL24, RPS14, RPS28, RRG, RRP41L, RS27A, SAR1, SCAR2, SDH2-3, SK21, SKIP5, SLO1, SMO2-2, SOX,
SS4, STR16, STY2, SULA, SWI3C, SYP121, TAF12, TEX1, Tic20-I, UCP3, UKL3, UMAMIT6, UNE11, UP6, VPS15, WIN1, WOX2, WOX7, XRN3, XXT4

Targets with a motif in a conserved element (1184):
AT3G55060, AT5G16860, AT3G25430, SETH5, AT2G03320, RIBA2, ETR1, AT4G10750, LACS6, AT5G50230, AT3G48460, NAP57, AT1G24360, AT2G40270, AT1G02816, TAF15, AT2G07725, FBH4, AT1G74929, AT5G01710, AT2G17020, AT1G80550, NFD1, AT1G74270, CAT9,
AT3G41979, AT4G00590, ICME-LIKE2, Fes1C, AT1G70150, AT-HSFA7B, AT2G27660, ENODL7, AT1G67792, AT1G78910, AT2G44420, AT1G14640, TERT, AT3G56130, CPB, AT5G29560, AT3G05350, SHOT1, AT2G02400, AT3G09680, AT4G23885, EC1.4, AT3G60670, MIR165a, AT3G02420,
AT1G48560, AT5G38212, ATBET12, AT2G23390, ADS2, AT1G75210, RPL24A, AT3G45040, AT3G48800, AT4G24025, AT1G18680, FEI1, AT4G38120, AT2G33847, HB20, AT2G32090, OPT9, RAB7B, AT4G20760, AT4G23820, CLE40, STK, SECE1, SK2, AT3G47840,
AT1G53330, OLEO1, PHR1, AT5G47930, AT5G25080, AT5G42110, AT2G07751, VIP3, SRF6, NDPK2, PHT4;5, AT5G27990, RBP45A, AT3G47020, AT4G26120, ASG3, PHOS32, AT3G26890, AT1G66110, AT2G47310, HB26, LKP2, SDH4, AT1G66900, AT3G29330,
AT1G56180, AT4G16710, AT1G01890, MYB122, NRPB2, RBP47A, AT5G10695, ABCI20, ERL2, AT2G14830, HUB2, AT5G58450, SEC15B, CUC2, NOXY2, AT4G29120, BSK11, LCV1, PUB23, AT5G05965, SDHAF2, emb1473, AT5G61350, MRH2, SIP2,
AT1G02160, AT1G76405, AT3G01360, PA200, AT3G56120, AT5G57150, AT2G37240, RLP51, AT4G35380, AT1G12800, AT5G66860, AT1G44960, ATKRS-1, TAP38, AT2G37362, AT4G19190, AT4G30690, AT5G41640, ALDH5F1, AT5G51140, NIT4, AT1G59359, AT1G63550, NAC070, AT1G33290,
AQI, AT1G07310, AT2G14255, AT5G20190, PRA1.E, AT1G12030, AT1G28815, MGT5, AT5G02280, AT1G63980, AT1G49170, AT3G29300, AT5G14050, AT4G15810, PDCB5, EXO70H6, AT3G06970, AT3G25160, LBD19, ALG12, AT4G27852, EMB3142, AT3G55160, AT1G22320, AT4G35850,
AT5G65495, AT5G06980, AT3G13500, UPL1, PAI1, AT3G62710, BARD1, AT3G62620, AT3G04732, AT4G06599, AT4G21065, AGO5, AT5G48790, AT2G19572, AT3G46450, AT1G33250, ROS3, PEP, AT1G56085, AT4G19220, FLA10, RBL2, AT5G19300, AT4G31430, AT1G07615,
UBP7, AT5G35930, AT3G01790, AT3G61810, RABA4D, AT5G56460, FTRA2, AT4G04790, AT4G24070, AT1G18560, AT2G21700, PGY1, AT1G32530, AT5G66430, AT5G43590, FLA20, AT3G09410, AT4G40050, AT5G51770, AT1G76590, FMO GS-OX5, AT2G39518, HSBP, AT1G74060, POLD3,
UNE2, AT3G26360, CKA3, AT1G10330, AT3G07760, AT1G63850, RABC2A, AT5G35570, SNRK2.3, AT5G61865, ITPK1, NAC019, CSR1, AT3G47890, AT5G44450, GCH, DYW1, RAE1, SP1L5, ATXR5, AT5G63690, EMB1789, PAR2, AT5G01940, AT3G58600,
AT1G24350, AT3G03430, AT4G27870, ABO6, AKR2, AT1G51090, AT3G28695, AT1G18540, CAND1, AT4G00585, AT1G80750, AT5G05670, AT3G24332, AMK2, AT3G10113, AT3G19508, AT3G07530, AT4G00305, OCP3, AT1G79290, AT5G05910, PTAC6, AT2G22530, AT5G58000, AT4G25550,
AT4G01995, rpl22, MS5, ATMG00140, AT5G57890, AT3G58140, AT3G09430, FUS5, AT5G43540, AT1G15830, AGL79, AT2G24320, AT5G14820, NHL8, AT1G77405, DHAR3, INO80, AT5G33280, AT-HSFA5, AT1G20691, AT1G58684, AT2G29820, AT4G18400, WOX11, MES17,
ATRAD17, AT2G46120, PRMT3, AT2G43720, TAF6B, ET2, AT3G52460, AT1G62790, HCEF1, AT1G48550, AT3G06270, AT4G24231, AT5G60700, AT4G36808, AT1G51550, ERF38, AT3G17626, AT2G21690, EMB2752, NUDX1, AT5G08415, AT3G24040, MMH-1, AT4G39345, AT3G25190,
DEAR2, AT5G05990, AT5G61170, AT1G43860, PSKR2, MIR864, AT3G58640, ATSUV3, ALG3, AT2G44198, AT5G67010, AT1G03140, AT5G06360, AT5G65400, UGP2, AT1G62590, AT5G51540, U2A', AT5G49110, AT4G27090, AMT1;1, AT4G19010, ORC3, BEH4, AT1G06470,
AT5G51790, BGLU46, AT3G63400, BBM, AT3G04160, AT5G63520, HAM2, AT4G26555, AT1G71850, AT5G11280, AT5G24450, AT4G02820, AT4G31250, AT5G08090, PDE331, AT5G35100, AT3G02760, AAE1, NRAMP1, ENO1, UGT71B1, ISPF, MSH3, HOS1, AT1G56080,
AT1G56400, GSL11, GIP1, AT5G48730, AT3G50800, NDL1, AT3G26480, RAD54, AT5G38520, APX6, LARP6c, ALPHA-VPE, AT5G18380, AT5G45740, AT1G12790, AT5G13760, AT4G02725, AT3G48490, ATMAK3, AT3G62470, EMB2219, AT3G62950, AT1G33360, AT1G56140, PTP1,
AT4G28430, AT1G48450, ATRPAC42, AT3G15260, AT1G02750, AT4G14805, CRY3, NTH2, AT1G63300, AT5G25270, AT5G02830, MYB42, AT2G43120, AT1G80720, AT5G25070, GATA17, AT1G69000, EDA12, URED, AT3G06320, AT1G71780, AT3G56830, AGO3, AT1G68770, AT3G18291,
LPPbeta, ACC1, emb1688, RALF23, AT4G37520, GEK1, AT4G18815, AT2G07734, CNGC18, AT3G47010, AT5G55600, RUS6, AT5G51900, AT5G27970, AT1G75200, WTF1, AT1G14780, AT3G50651, AT3G50880, FRL1, AT1G50410, AT1G63390, cPT9, AT5G42120, AT3G57980,
cPT4, VPS35C, AT5G16340, AT1G49650, AT3G45770, AIRP2, CRF1, AT4G39745, AT5G47180, CESA2, BRX, AT3G09730, AT4G10740, AT5G46430, SERAT3;2, AT2G32415, EXO70D3, AT4G08460, AT1G72030, FLA16, AT5G55220, CYCP1;1, AT5G01980, AT4G26542, AT1G78790,
AT1G01910, AT2G25740, BMY2, AT1G63110, AT4G25300, AT1G11125, AT5G53850, MEF9, AT1G48640, AT1G02960, PGPS2, AT5G39535, AT1G79915, AT3G26700, ATG10, AT5G01970, AT4G01990, AT2G13440, AT5G24130, CalS7, VRN5, AT3G51250, MSRA5, AT3G17620, AT1G78265,
AT2G45530, EME1A, AT2G28600, MIRO1, AT2G04090, EMB1968, AT5G40520, AT5G04810, TAS2, HA5, AT1G05840, AT1G70220, AT2G44500, IMPA-7, GCL2, SD3, AT5G65305, AT4G39150, AT1G17330, GPCR, PAP18, AT5G24170, RTL1, STIPL1, rps19,
AT1G08710, MGT7, AT3G48298, NDB2, SK20, MBAC1, FBS4, MSH4, AT4G18465, BTI1, AT3G50790, AT1G10320, AT5G51110, AT1G05380, AT5G21378, TIM23-1, AT4G39986, AT1G78990, ADR1-L2, AT3G59980, STP9, CPK15, AT2G25830, AT3G42660, AT4G35730,
AT4G01040, LBD41, AT5G38220, PAO1, SBI1, AGP15, CKB2, AT4G17085, AT3G19970, SOS5, E2F1, AT3G51320, WRKY25, RANGAP1, AT2G35859, AT2G04845, ATATH8, CFIM-25, AT1G65950, AT3G18880, BIOF, AT5G24500, AT2G10950, MEF29, AT1G62421,
AT5G64670, AT2G36053, AT3G12385, AT1G09195, AT2G18900, A/N-InvB, ATUBC2-1, AT3G14920, AT4G38710, AT4G36580, AT5G14680, SYN1, ATOEP16-2, OSM34, AT3G04780, AT2G28960, AT3G05250, AT3G18535, AT5G60610, AT5G40530, AT3G04490, AT2G45320, SEN1, PSAH2, AT2G34970,
AT5G67411, AT3G01085, AT1G23280, AT1G48950, SAR3, EBS5, AT5G66840, AT1G23680, PERK6, AT2G01020, AT1G73885, AGK2, FLA13, MYC3, AT2G24960, AT2G40660, AT3G61160, AT5G19570, AT3G03610, MIR161, MLH1, AT4G31880, CIL, AT4G32960, M17,
LTPG1, AtSPO22, AT3G49370, AT2G48080, EIF3E, RH36, AT1G61770, AT5G17370, AT2G39805, AT3G49100, AN, AT5G11460, STP12, AT1G72100, AT1G70590, AT1G71740, AT5G65490, GLT1, OVA1, AT4G35270, AT3G51190, FOLB1, AT5G11340, ATG12A, AT4G25070,
FRO3, AT4G08580, APG1, AT3G16010, NMNAT, AT3G25716, EXO70B2, AT2G01810, PSAH-1, AT1G63490, AT5G60963, AT1G57850, AT1G17350, AT1G22730, AT4G23930, AT2G44040, AT1G11640, PHB2, AT1G15530, DBP1, DAU2, AT2G31600, AT1G10310, AT1G70630, ATMG00640,
AT5G65445, AT1G65230, NHL25, AT1G71730, AT1G14060, AT5G11330, AT2G42670, AT3G49645, AT1G72020, SHI, AT5G64680, PPK1, AT3G48810, AT5G04670, TRM10, APO4, AT4G20310, RUS1, AT1G15240, AT2G38680, AT2G31725, AT3G13223, ATMG00940, CYP77A5P, emb2731,
NET3A, AT4G08800, AT1G44780, AT3G22980, AT1G33330, AT2G03470, FZL, AT5G48530, CFM2, AT1G72530, STV1, AT5G27390, CDPK6, AT2G27505, AT1G61415, Tic22-III, UGT75B1, AT5G10920, PDE338, AT1G13820, AT5G08110, SIB1, SBP1, AT3G54750, AT1G23720,
ABCG31, AT4G00342, AT3G13740, AT5G16420, RAP2.9, AT3G47836, CAT5, FASS, AT2G01070, AT5G07135, GXM2, AT1G58983, AT2G36430, AT1G78250, LWD2, AT1G64107, HA2, AT3G09580, SDH7, APY2, WRKY39, AT3G61800, AT5G41690, AT2G25640, AT5G18200,
AT5G01712, AT2G43800, AT4G24840, MSH2, AT3G07215, AT1G20550, AT1G27570, ABCB3, KRP2, AT4G38140, TOM22-V, UCH1, ATRER1C1, AT3G15280, LSF1, AT5G24070, IRX9-L, PREP2, HP6, NOXY38, AT3G45050, COS1, AT3G09500, RHB1A, LFR,
PK1, AT2G23321, AT2G41225, AT5G48240, NFXL2, AT5G24879, AMT1;4, ATMG01370, AT1G01453, AT4G01865, CMT2, AT1G71900, CWINV5, AT1G52220, AT3G08750, AT1G31410, PIP2;4, AT4G21720, AT5G62760, DAA1, AT3G22100, REV7, AT3G47610, FHY1, ABCB12,
AT4G20790, NUDX25, AT4G19390, MES13, AT1G33350, GSTF7, AT5G58980, AT5G35660, AT2G34190, AT4G01270, AT3G01060, NADK3, AT5G49840, AT3G43410, AT1G16570, AT5G47690, AT1G54670, AT5G61490, AT4G25210, ITPK4, VAMP714, AT1G44770, P5CS1, AT5G49560, AT-HF,
CBL, AT1G11510, MYB5, AT1G08390, AT5G63070, AT1G14345, AT4G35655, AT5G58030, ASN3, CPK5, AT5G16235, NHL22, MOS7, RMI1, AT3G55780, LGT9, FIP2, AT5G50890, AT5G63550, AT5G64735, PNM1, TAF15b, AT1G07119, TET12, AT1G65080,
AT4G18460, AT5G62580, AT5G06280, AT1G80865, AT2G23070, PFK2, VFB1, LOH1, AT3G06962, AT2G42240, AT3G01620, AT5G05330, AT3G19620, AT4G26210, AT2G35140, AT5G53490, AT3G61111, AT5G07140, TOM2B, GAUT3, AT1G02740, AT2G01240, AT3G03150, AT1G52930, NDP1,
ORC5, AT5G63480, AT5G57370, FtsHi1, AT2G31550, Y14, EMB2762, AT3G19360, AT2G28920, ATMG00290, AT3G63480, AT3G49910, MGP3, UBP17, AT2G48100, AT5G15190, TIC21, AT2G18780, AT5G47030, ABCB29, AT3G24840, AT4G38932, AT3G01800, AT2G07640, AT5G52960,
AT5G18525, AT4G30680, AT5G07960, AT3G01940, PSAO, MAML-4, AT5G51380, AT2G42020, AT3G11800, AT1G12020, AT4G27590, AT1G62333, SETH3, OGG1, Lhca6, E1 ALPHA, AT1G30800, ILP1, AT1G30910, AT4G31695, AT4G37920, AT4G14920, AT1G35830, GUN4, QUA1,
AT3G11640, VPS45, AT3G27240, GDCH, UMAMIT42, AT1G13610, AT5G41650, GLB3, AT3G02080, AT5G24880, mtACP2, AT4G27510, AT1G71350, AT5G07980, AT5G11960, AT5G56940, AT1G63400, AT1G29250, AT2G21380, AT1G08750, AT3G18295, RIE1, AT2G28790, AT3G14120, AT3G50370,
AT5G36280, APC7, CML37, FCLY, AT2G19550, ERO2, AT4G23520, HMGB2, EIF2, AT3G44010, rps15ab, AT4G20190, AT1G15125, AT3G26630, AT4G28010, OCT3, EMB2261, PIRL2, AT3G29763, SUVH3, AT5G24980, MAKR1, AT5G66960, MS3, MORF6,
DRS1, AT5G21020, PUX5, AT3G06150, AT1G52750, AT3G58660, SBE2.2, AT3G11960, AT1G21770, KDTA, AT3G50130, CBL3, AT4G21926, LHCB4.2, OTC, AT4G10815, EYE, ARR9, AT4G18940, RS31a, PSRP4, PI4K GAMMA 7, AT5G01320, AT3G18260, AT3G19274,
AT2G47870, AT3G58450, AT5G19960, AT4G11300, AT1G30820, AT1G62780, AT2G44200, WDR55, AT4G24030, AT1G44920, AT1G77940, AT5G05450, AT3G12170, AT3G02650, AT2G10550, AT5G15400, AT4G20080, AT3G61010, AT3G62360, ARP5, AT3G47675, AT4G34840, AT3G28720, TIM17-1, AT5G06670,
AT5G51960, AT2G01710, AT1G78280, AT2G30362, AT1G79080, AT4G31810, CCS, AT3G62540, AT4G33760, AT1G03150, AT5G41761, AT2G37035, VHA-E2, RS2Z32, AT3G09720, QQT1, AT2G47360, AT5G44330, ATMG01380, RAPTOR1, AT3G12260, AT4G27100, CPK16, AT2G24030, AT4G33355,
ATS1, MRPL11, AT1G48460, VPS20.1, AT1G54680, MYB119, AT3G58110, TPR16, AOR, AT1G80620, AT5G55210, AT1G21350, AT5G65207, CLUB, RAP2.7, AT3G06520, IPT1, AT2G04230, AT1G15900, AT2G18400, FUT13, AT5G42950, BET10, ENODL8, AT1G01920,
AT4G25410, PP2-A15, AT2G43110, AT1G18280, AT1G14686, EIF4B1, AT3G51325, PGK1, AT5G13620, AT1G52510, AT2G20920, AT3G12390, AT5G62840, ASA2, AT2G06960, cpHsc70-2, AT2G45023, MEF19, AT3G60910, AT1G16445, AT4G15820, AT2G18090, BETA-OHASE 1, TLP11, XIF,
SPPL5, AT5G04885, AT2G01021, HB-8, AT5G38840, AT4G13500, AT3G09630, AT1G29030, AT4G25370, ACD1-LIKE, AT5G65220, AT4G02720, PMDH2, AT1G22860, MAP65-5, VHP2;2, CYP86A1, AT2G03380, AT1G26330, AT3G16740, AT4G36520, AT1G66510, TFIIS, PP7, FLU,
AT1G23750, ULT1, AT5G10660, AT3G44190, ACP4, AT4G04940, AT4G07950, AT5G26890, AT1G12130, AT1G04720, UMAMIT43-psi, AT2G18410, AT2G17030, AT3G45400, AT1G73750, AT1G30890, PRMT10, PPa4, AT5G18540, AT5G14030, AT1G03650, CEV1, PIMT2, CYCP4;1, AT1G53325,
CH1, 2-Cys Prx B, LPA1, MYB11, AT5G28040, WRKY15, AT5G67630, AT2G19730, AT1G79020, AT2G42230, AT1G04840, AT1G55265, AT1G51160, AT2G30020, AT5G47360, CNGC6, UGT85A4, AT5G62900, AT1G79075, CCD7, AT2G31610, NF-YC1, AT1G19980, AT2G41760, AT3G27865,
AT3G15200, AT3G62370, IMD2, AT1G75335, AT2G35850, MYB97, RPL27AB, SWC2, AT2G39690
